Nutrient uptake > metal homeostasis > iron > iron storage
Miscanthus sinensis, MapMan bin assignment (PLAZA 5.0)

Identifier: 25.4.2.4
Parent bin: Nutrient uptake > metal homeostasis > iron
Child terms with annotated genes: Nutrient uptake > metal homeostasis > iron > iron storage > non-haem ferritin (7); Nutrient uptake > metal homeostasis > iron > iron storage > iron transporter (PIC) (4); Nutrient uptake > metal homeostasis > iron > iron storage > iron transporter (VIT) (4)

Nutrient uptake > metal homeostasis > iron > iron storage > non-haem ferritin (7):
MisinT215000, Misin15G032900, Misin05G353800, Misin15G038200, MisinT252300, MisinT054800, Misin14G018700

Nutrient uptake > metal homeostasis > iron > iron storage > iron transporter (PIC) (4):
- Misin07G068700
- Misin08G068500
- Misin18G202100
- Misin19G209500

Nutrient uptake > metal homeostasis > iron > iron storage > iron transporter (VIT) (4):
- Misin11G098700
- Misin12G107600
- Misin04G178500
- Misin03G163000
